# Protein homeostasis > proteolysis > serine-type peptidase activities > S54-class protease (RBL))

Organism: Punica granatum
Source: MapMan bin assignment (PLAZA 5.0)

Genes assigned to this bin (17):
- PGR004G1090
- PGR004G1856
- PGR004G2590
- PGR031G0325
- PGR031G0872
- PGR031G2400
- PGR031G2918
- PGR042G1240
- PGR042G1577
- PGR042G2602
- PGR044G1081
- PGR044G1956
- PGR083G2474
- PGR083G2541
- PGR119G2445
- PGR142G3090
- PGR142G3820

Identifier: 19.4.2.6
Parent bin: Protein homeostasis > proteolysis > serine-type peptidase activities
